Organism: Kiritimatiella glycovorans L21-Fru-AB, genome GCF_001017655.1 (Other_Bacteria); 9 of 10 orthologous groups of one pathway present.

- PyrB, Asparta (COG0540; Hte carbamoyltransferase, catalytic subunit): L21SP4_RS02205 (WP_201774667.1, 375 aa)
- AllB, Dihydroorotase (COG0044; EC 3.5.2.3): L21SP4_RS00030 (WP_052880742.1, 426 aa)
  (S)-dihydroorotate + H2O = N-carbamoyl-L-aspartate + H(+)
- PyrD, Dihydroorotate dehydrogenase (COG0167; EC 1.3.5.2): L21SP4_RS01655 (WP_052881030.1, 337 aa), L21SP4_RS10085 (WP_052882534.1, 308 aa)
  (S)-dihydroorotate + a quinone = orotate + a quinol
- PyrE, Orotate phosphoribosyltransferase (COG0461; EC 2.4.2.10): L21SP4_RS02325 (WP_074041351.1, 196 aa)
  orotidine 5'-phosphate + diphosphate = orotate + 5-phospho-alpha-D-ribose 1-diphosphate
- PyrF, Orotidine-5'-phosphate decarboxylase (COG0284; EC 4.1.1.23): L21SP4_RS06820 (WP_052882988.1, 236 aa)
  orotidine 5'-phosphate + H(+) = UMP + CO2
- Adk, Adenylate kinase (COG0563; EC 2.7.4.3): L21SP4_RS08305 (WP_052882218.1, 217 aa)
  AMP + ATP = 2 ADP
- PyrH, Uridylate kinase (COG0528; EC 2.7.4.22): L21SP4_RS03640 (WP_052881384.1, 242 aa)
  UMP + ATP = UDP + ADP
- Ndk, Nucleoside diphosphate kinase (COG0105; EC 2.7.4.6): L21SP4_RS10525 (WP_052882615.1, 393 aa)
  (1) a ribonucleoside 5'-diphosphate + ATP = a ribonucleoside 5'-triphosphate + ADP. (2) a 2'-deoxyribonucleoside 5'-diphosphate + ATP = a 2'-deoxyribonucleoside 5'-triphosphate + ADP
- PyrG, CTP synthase (UTP-ammonia lyase) (COG0504; EC 6.3.4.2): L21SP4_RS00345 (WP_052880797.1, 538 aa)
  UTP + L-glutamine + ATP + H2O = CTP + L-glutamate + ADP + phosphate + 2 H(+)
Not found in this genome: PyrC (COG0418)

Pathway or system: Pyrimidine biosynthesis.
